Carbohydrate-active enzymes of one genome, by CAZy family (locus or protein name [GenBank protein]).
Glycoside Hydrolases (GH) in 57 proteins; GlycosylTransferases (GT) in 52 proteins; Polysaccharide Lyases (PL) in 1 proteins; Carbohydrate Esterases (CE) in 4 proteins; Carbohydrate-Binding Modules (CBM) in 6 proteins

GH2 (6): C5O11_09095 [QHV19428.1]; C5O11_09090 [QHV19427.1]; C5O11_03330 [QHV20046.1]; C5O11_04860 [QHV18670.1]; C5O11_09085 [QHV19426.1]; C5O11_02085 [QHV18168.1]
GH3 (1): C5O11_11880 [QHV19934.1]
GH13 (3): C5O11_10100 [QHV20128.1]; C5O11_08970 [QHV19404.1]; C5O11_09785 [QHV19556.1]
GH16 (2): C5O11_11875 [QHV19933.1]; C5O11_04335 [QHV18575.1]
GH20 (11): C5O11_11155 [QHV19796.1]; C5O11_02575 [QHV18258.1]; C5O11_10115 [QHV19616.1]; C5O11_05145 [QHV20074.1]; C5O11_11150 [QHV19795.1]; C5O11_09105 [QHV19430.1]; C5O11_12045 [QHV19961.1]; C5O11_10670 [QHV19711.1]; C5O11_05950 [QHV18860.1]; C5O11_12125 [QHV19975.1]; C5O11_02440 [QHV18235.1]
GH27 (1): C5O11_06810 [QHV19013.1]
GH29 (4): C5O11_00045 [QHV17811.1]; C5O11_02555 [QHV18255.1]; C5O11_05000 [QHV18690.1]; C5O11_06770 [QHV19006.1]
GH31 (1): C5O11_10410 [QHV19667.1]
GH31+CBM32 (1): C5O11_05845 [QHV18839.1]
GH33 (2): C5O11_03765 [QHV18475.1]; C5O11_10230 [QHV19637.1]
GH35 (1): C5O11_04600 [QHV20065.1]
GH35+CBM32 (1): C5O11_09210 [QHV19449.1]
GH36 (4): C5O11_03210 (fragment) [QHV18375.1]; C5O11_03215 (fragment) [QHV18376.1]; C5O11_05065 [QHV18702.1]; C5O11_01645 [QHV18098.1]
GH43 (1): C5O11_04200 [QHV18552.1]
GH57 (1): C5O11_10400 [QHV19665.1]
GH63 (1): C5O11_07210 [QHV19082.1]
GH77 (1): C5O11_08885 [QHV19387.1]
GH84 (2): C5O11_00555 [QHV17901.1]; C5O11_02640 [QHV18271.1]
GH89 (2): C5O11_07005 [QHV19046.1]; C5O11_00595 [QHV17907.1]
GH95 (2): C5O11_06520 [QHV18960.1]; C5O11_01495 [QHV18069.1]
GH97 (1): C5O11_07835 [QHV19197.1]
GH105 (1): C5O11_05120 [QHV18713.1]
GH109 (2): C5O11_05420 [QHV18764.1]; C5O11_00080 [QHV17817.1]
GH110 (1): C5O11_08090 [QHV19241.1]
GH177 (1): C5O11_06960 [QHV19042.1]
GH181 (1): C5O11_08510 [QHV19320.1]
GT2 (18): C5O11_11745 [QHV19907.1]; C5O11_11755 [QHV19909.1]; C5O11_08685 [QHV19348.1]; C5O11_03840 [QHV18487.1]; C5O11_03120 [QHV18359.1]; C5O11_08680 [QHV19347.1]; C5O11_05545 [QHV18789.1]; C5O11_06165 [QHV18898.1]; C5O11_05550 [QHV18790.1]; C5O11_11800 [QHV19918.1]; C5O11_03835 [QHV18486.1]; C5O11_09860 [QHV19570.1]; C5O11_11735 [QHV19905.1]; C5O11_11820 [QHV19922.1]; C5O11_04525 [QHV18611.1]; C5O11_05535 [QHV18787.1]; C5O11_05540 [QHV18788.1]; C5O11_04510 [QHV18608.1]
GT4 (8): C5O11_06200 [QHV18905.1]; C5O11_11770 [QHV19912.1]; C5O11_10405 [QHV19666.1]; C5O11_11765 [QHV19911.1]; C5O11_11795 [QHV19917.1]; C5O11_02815 [QHV18301.1]; C5O11_04540 [QHV18614.1]; C5O11_11790 [QHV19916.1]
GT8 (4): C5O11_05520 [QHV18784.1]; C5O11_04505 [QHV18607.1]; C5O11_05515 [QHV18783.1]; C5O11_03845 [QHV18488.1]
GT9 (1): C5O11_04515 [QHV18609.1]
GT10 (1): C5O11_04545 [QHV18615.1]
GT11 (1): C5O11_06410 [QHV18944.1]
GT19 (1): C5O11_11365 [QHV19837.1]
GT26 (1): C5O11_05200 [QHV18723.1]
GT28 (2): C5O11_05690 (fragment) [QHV18815.1]; C5O11_03975 (MurG) [QHV18511.1]
GT30 (1): C5O11_02985 [QHV18334.1]
GT32 (1): C5O11_06405 [QHV18943.1]
GT35 (1): C5O11_01755 [QHV18115.1]
GT51 (3): C5O11_11970 [QHV19948.1]; C5O11_07115 [QHV19065.1]; C5O11_01385 [QHV18048.1]
GT101 (1): C5O11_11750 [QHV19908.1]
GT119 (1): C5O11_03970 [QHV18510.1]
GTnc (7): C5O11_03860 [QHV18491.1]; C5O11_06415 [QHV18945.1]; C5O11_11775 [QHV19913.1]; C5O11_04370 [QHV18582.1]; C5O11_06195 [QHV18904.1]; C5O11_04555 [QHV18617.1]; C5O11_03865 [QHV18492.1]
PL38 (1): C5O11_04640 [QHV18631.1]
CE4 (1): C5O11_08290 [QHV19279.1]
CE9 (1): C5O11_05565 (NagA) [QHV18793.1]
CE11 (1): C5O11_10640 [QHV19705.1]
CE20 (1): C5O11_02880 [QHV18314.1]
CBM32+GH123 (1): C5O11_04755 [QHV18652.1]
CBM50 (1): C5O11_04845 [QHV18668.1]
CBM51 (1): C5O11_07950 [QHV19217.1]
CBM51+GH110 (1): C5O11_03020 [QHV18341.1]

The entry described above is Akkermansia muciniphila EB-AMDK-31.